# Integrated stress response (ISR) signaling pathway - Desulfosarcina sp. BuS5
KEGG pathway desb04156
Organism: Desulfosarcina sp. BuS5 (Prokaryotes > Bacteria > Thermodesulfobacteriota > Desulfosarcina)
Derived from the reference map by orthology, which does not show that the pathway is active here.
Class: Cellular Processes > Cell growth and death

[Genes]
* BuS5_04062: tRNA-Met [K14230]
* BuS5_04064: tRNA-fMet [K14230]
* BuS5_04086: tRNA-Ile [K14230]
* BuS5_02022: molecular chaperone DnaK [K04043]
* BuS5_03823: hypothetical protein [K04043]
* BuS5_01619: chaperonin GroEL [K04077; EC 5.6.1.7]
